EGFR tyrosine kinase inhibitor resistance - Leopardus geoffroyi (Geoffroy's cat)
KEGG pathway lgf01521
Organism: Leopardus geoffroyi (Geoffroy's cat) (Eukaryotes > Animals > Mammals > Carnivora)
Projected from a reference pathway through KEGG orthologs, so not all of it need apply to this organism.
Class: Human Diseases > Drug resistance: antineoplastic

Interactions and regulation (reference wiring, genes placed by orthology)
  EGF activates EGFR, the complex of ERBB2 + EGFR and the complex of EGFR + ERBB3.
  The complex of ERBB2 + EGFR activates JAK1/JAK2, SRC, GAB1, PLCG1/PLCG2 and SHC1 group (SHC1, SHC2, SHC3, SHC4).
  SRC activates STAT3 by phosphorylation.
  JAK1/JAK2 activates STAT3 by phosphorylation.
  STAT3 binds STAT3.
  GAB1 activates PIK3CD group (PIK3CD, PIK3CA, PIK3CB, PIK3R1, PIK3R2, 123597809 [PIK3R1_2_3]).
  PIK3CD group activates Phosphatidylinositol-3,4,5-trisphosphate.
  Phosphatidylinositol-3,4,5-trisphosphate activates AKT2/AKT1/AKT3.
  AKT2/AKT1/AKT3 activates MTOR by phosphorylation.
  AKT2/AKT1/AKT3 inhibits BAD, GSK3B and FOXO3 by phosphorylation.
  FOXO3 induces expression of BCL2L11.
  MTOR activates RPS6KB2/RPS6KB1 by phosphorylation.
  MTOR inhibits EIF4EBP1 by phosphorylation.
  RPS6KB2/RPS6KB1 activates RPS6/123580175 [RP-S6e]/123608766 [RP-S6e].
  EIF4EBP1 inhibits EIF4E1B/EIF4E/EIF4E2.
  SHC1 group activates GRB2.
  GRB2 activates SOS1/SOS2.
  SOS1/SOS2 activates HRAS/KRAS/NRAS.
  HRAS/KRAS/NRAS activates BRAF/RAF1/ARAF.
  BRAF/RAF1/ARAF activates MAP2K1/MAP2K2 by phosphorylation.
  MAP2K1/MAP2K2 activates MAPK1/MAPK3 by phosphorylation.
  MAPK1/MAPK3 inhibits BCL2L11 by phosphorylation.
  BCL2L11 activates BAX.
  BCL2L11 inhibits BCL2L1 and BCL2.
  BCL2L1 inhibits BAX.
  BCL2 inhibits BAX.
  PLCG1/PLCG2 activates Diacylglycerol.
  Diacylglycerol activates PRKCA/PRKCB/PRKCG.
  PRKCA/PRKCB/PRKCG indirectly activates BRAF/RAF1/ARAF.
  EGFR activates JAK1/JAK2, SRC, GAB1, PLCG1/PLCG2 and SHC1 group.
  The complex of EGFR + ERBB3 activates JAK1/JAK2, SRC, GAB1, PLCG1/PLCG2 and SHC1 group.
  TGFA activates EGFR, the complex of ERBB2 + EGFR and the complex of EGFR + ERBB3.
  Gefitinib (JP19/USAN/INN) inhibits EGFR (this link is lost in the disease state).
  Erlotinib (INN) inhibits EGFR (this link is lost in the disease state).
  NRG2 activates the complex of EGFR + ERBB3 and the complex of ERBB3 + ERBB2.
  The complex of ERBB3 + ERBB2 activates JAK1/JAK2, SRC, GAB1, PLCG1/PLCG2 and SHC1 group.
  PTEN inhibits Phosphatidylinositol-3,4,5-trisphosphate (this link is lost in the disease state).
  HGF activates the complex of MET + ERBB3 and MET.
  MET activates ERBB3 by phosphorylation.
  MET activates JAK1/JAK2, SRC, GAB1, PLCG1/PLCG2 and SHC1 group.
  The complex of MET + ERBB3 activates JAK1/JAK2, SRC, GAB1, PLCG1/PLCG2 and SHC1 group.
  IGF1 activates IGF1R.
  IGF1R activates JAK1/JAK2, SRC, GAB1, PLCG1/PLCG2 and SHC1 group.
  VEGFA activates KDR.
  KDR activates JAK1/JAK2, SRC, GAB1, PLCG1/PLCG2 and SHC1 group.
  PDGFA group (PDGFA, PDGFB, PDGFC, PDGFD) activates PDGFRA/PDGFRB.
  PDGFRA/PDGFRB activates JAK1/JAK2, SRC, GAB1, PLCG1/PLCG2 and SHC1 group.
  NF1 inhibits HRAS/KRAS/NRAS (this link is lost in the disease state).
  FGF2 activates FGFR2/FGFR3.
  FGFR2/FGFR3 activates JAK1/JAK2, SRC, GAB1, PLCG1/PLCG2 and SHC1 group.
  GAS6 activates AXL.
  AXL activates JAK1/JAK2, SRC, GAB1, PLCG1/PLCG2 and SHC1 group.
  IL6 activates IL6R.
  IL6R activates JAK1/JAK2, SRC, GAB1, PLCG1/PLCG2 and SHC1 group.

Genes
  PIK3CD (123599786): phosphatidylinositol-4,5-bisphosphate 3-kinase catalytic subunit alpha/beta/delta [K00922; EC 2.7.1.153]
  PIK3CA (123611221): phosphatidylinositol-4,5-bisphosphate 3-kinase catalytic subunit alpha/beta/delta [K00922; EC 2.7.1.153]
  PIK3CB (123611503): phosphatidylinositol-4,5-bisphosphate 3-kinase catalytic subunit alpha/beta/delta [K00922; EC 2.7.1.153]
  PTEN (123577340): phosphatidylinositol-3,4,5-trisphosphate 3-phosphatase and dual-specificity protein phosphatase PTEN [K01110; EC 3.1.3.16, 3.1.3.48, 3.1.3.67]
  PLCG1 (123580203): phosphatidylinositol phospholipase C, gamma-1 [K01116; EC 3.1.4.11]
  BAD (123601897): Bcl-2-antagonist of cell death [K02158]
  BAX (123578070): apoptosis regulator BAX [K02159]
  BCL2 (123588250): apoptosis regulator Bcl-2 [K02161]
  123597809: phosphoinositide-3-kinase regulatory subunit alpha/beta/delta [K02649]
  PIK3R1 (123606583): phosphoinositide-3-kinase regulatory subunit alpha/beta/delta [K02649]
  PIK3R2 (123607407): phosphoinositide-3-kinase regulatory subunit alpha/beta/delta [K02649]
  PRKCA (123603949): classical protein kinase C alpha type [K02677; EC 2.7.11.13]
  HRAS (123602147): GTPase HRas [K02833]
  123580175: 40S ribosomal protein S6-like [K02991]
  RPS6 (123593481): (RefSeq) 40S ribosomal protein S6 [K02991]
  123608766: LOW QUALITY PROTEIN: 40S ribosomal protein S6-like [K02991]
  GSK3B (123610928): glycogen synthase kinase 3 beta [K03083; EC 2.7.11.26]
  SOS1 (123581212): son of sevenless [K03099]
  SOS2 (123583804): son of sevenless [K03099]
  EIF4E1B (123581576): translation initiation factor 4E [K03259]
  EIF4E (123595021): translation initiation factor 4E [K03259]
  EIF4E2 (123599638): translation initiation factor 4E [K03259]
  EGF (123593848): epidermal growth factor [K04357]
  PDGFA (123588792): platelet-derived growth factor subunit A [K04359]
  EGFR (123606208): epidermal growth factor receptor [K04361; EC 2.7.10.1]
  PDGFRA (123595979): (RefSeq) platelet-derived growth factor receptor alpha [K04363; EC 2.7.10.1]
  GRB2 (123604564): growth factor receptor-bound protein 2 [K04364]
  BRAF (123606964): B-Raf proto-oncogene serine/threonine-protein kinase [K04365; EC 2.7.11.1]
  RAF1 (123605995): RAF proto-oncogene serine/threonine-protein kinase [K04366; EC 2.7.11.1]
  MAP2K1 (123582852): mitogen-activated protein kinase kinase 1 [K04368; EC 2.7.12.2]
  MAP2K2 (123605114): mitogen-activated protein kinase kinase 2 [K04369; EC 2.7.12.2]
  MAPK1 (123587689): mitogen-activated protein kinase 1/3 [K04371; EC 2.7.11.24]
  MAPK3 (123589819): mitogen-activated protein kinase 1/3 [K04371; EC 2.7.11.24]
  JAK2 (123593688): Janus kinase 2 [K04447; EC 2.7.10.2]
  AKT2 (123578945): RAC serine/threonine-protein kinase [K04456; EC 2.7.11.1]
  AKT1 (123584351): RAC serine/threonine-protein kinase [K04456; EC 2.7.11.1]
  AKT3 (123585219): RAC serine/threonine-protein kinase [K04456; EC 2.7.11.1]
  BCL2L1 (123580336): Bcl-2-like 1 (apoptosis regulator Bcl-X) [K04570]
  RPS6KB2 (123601995): ribosomal protein S6 kinase beta [K04688; EC 2.7.11.1]
  RPS6KB1 (123604483): ribosomal protein S6 kinase beta [K04688; EC 2.7.11.1]
  STAT3 (123603733): signal transducer and activator of transcription 3 [K04692]
  IL6R (123586701): (RefSeq) interleukin-6 receptor subunit alpha isoform X1 [K05055]
  ERBB2 (123603596): (RefSeq) receptor tyrosine-protein kinase erbB-2 isoform X1 [K05083; EC 2.7.10.1]
  ERBB3 (123592078): receptor tyrosine-protein kinase erbB-3 [K05084; EC 2.7.10.1]
  IGF1R (123582544): (RefSeq) insulin-like growth factor 1 receptor isoform X1 [K05087; EC 2.7.10.1]
  PDGFRB (123576400): (RefSeq) platelet-derived growth factor receptor beta isoform X1 [K05089; EC 2.7.10.1]
  FGFR2 (123577431): (RefSeq) fibroblast growth factor receptor 2 isoform X1 [K05093; EC 2.7.10.1]
  FGFR3 (123596278): (RefSeq) fibroblast growth factor receptor 3 isoform X1 [K05094; EC 2.7.10.1]
  KDR (123595975): (RefSeq) vascular endothelial growth factor receptor 2 [K05098; EC 2.7.10.1]
  MET (123606743): proto-oncogene tyrosine-protein kinase Met [K05099; EC 2.7.10.1]
  AXL (123578884): AXL receptor tyrosine kinase [K05115; EC 2.7.10.1]
  IL6 (123606540): interleukin 6 [K05405]
  VEGFA (123608429): vascular endothelial growth factor A [K05448]
  PDGFC (123591004): platelet derived growth factor C/D [K05450]
  PDGFD (123600577): platelet derived growth factor C/D [K05450]
  NRG2 (123580730): neuregulin 2 [K05456]
  IGF1 (123590772): insulin-like growth factor 1 [K05459]
  HGF (123606383): hepatocyte growth factor [K05460]
  GAS6 (123600607): growth arrest-specific 6 [K05464]
  SRC (123580240): tyrosine-protein kinase Src [K05704; EC 2.7.10.2]
  PLCG2 (123577697): phosphatidylinositol phospholipase C, gamma-2 [K05859; EC 3.1.4.11]
  SHC1 (123586715): SHC-transforming protein 1 [K06279]
  MTOR (123597172): serine/threonine-protein kinase mTOR [K07203; EC 2.7.11.1]
  EIF4EBP1 (123589014): eukaryotic translation initiation factor 4E binding protein 1 [K07205]
  KRAS (123591324): GTPase KRas [K07827]
  NRAS (123598503): GTPase NRas [K07828]
  NF1 (123603291): neurofibromin 1 [K08052]
  TGFA (123580923): transforming growth factor, alpha [K08774]
  ARAF (123595376): A-Raf proto-oncogene serine/threonine-protein kinase [K08845; EC 2.7.11.1]
  FOXO3 (123608824): forkhead box protein O3 [K09408]
  GAB1 (123591974): GRB2-associated-binding protein 1 [K09593]
  JAK1 (123598014): Janus kinase 1 [K11217; EC 2.7.10.2]
  BCL2L11 (123581141): Bcl-2-like protein 11 [K16341]
  PDGFB (123591371): platelet-derived growth factor subunit B [K17386]
  SHC2 (123604940): SHC-transforming protein 2 [K17447]
  SHC3 (123592464): SHC-transforming protein 3 [K17448]
  SHC4 (123583052): SHC-transforming protein 4 [K17449]
  FGF2 (123592854): fibroblast growth factor 2 [K18497]
  PRKCB (123589468): classical protein kinase C beta type [K19662; EC 2.7.11.13]
  PRKCG (123578626): classical protein kinase C gamma type [K19663; EC 2.7.11.13]
